# Cell cycle organisation > cytokinesis > cell-plate formation > phragmoplastin-interacting factor (PHIP1)

Organism: Citrus clementina
Source: MapMan bin assignment (PLAZA 5.0)

Genes assigned to this bin (1):
- LOC18044706 (protein gar2)

Identifier: 13.4.2.7
Parent bin: Cell cycle organisation > cytokinesis > cell-plate formation
